Saccharomyces_eubayanus (Yeast-Species-GEMs, models): Galactose metabolism
Organism: Saccharomyces eubayanus
14 reactions and 20 genes.

reaction | equation | compartment | EC | gene rule | PMID
alpha-glucosidase | H2O + maltose -> 2 D-glucose | cytoplasm | 3.2.1.10, 3.2.1.20 | A0A0L8RMR0_SACEU or Saccharomyces_eubayanus@Seq_3033 or A0A0L8RMR0_SACEU or A0A0L8RMR0_SACEU or A0A0L8RL39_SACEU | -
hexokinase (D-glucose:ATP) | ATP + D-glucose -> ADP + D-glucose 6-phosphate + H+ | cytoplasm | 2.7.1.1, 2.7.1.2 | A0A0L8RIF7_SACEU or A0A0L8RMG9_SACEU or A0A0L8RPT1_SACEU or A0A0L8RF89_SACEU or A0A0L8RL34_SACEU | -
phosphoglucomutase | D-glucose 6-phosphate <-> D-glucose 1-phosphate | cytoplasm | 5.4.2.2 | A0A0L8RFI3_SACEU or A0A0L8RDC4_SACEU | -
UDPglucose--hexose-1-phosphate uridylyltransferase | alpha-D-galactose 1-phosphate + UDP-D-glucose <-> D-glucose 1-phosphate + UDP-D-galactose | cytoplasm | 2.7.7.12 | A0A0L8RNH8_SACEU | -
UTP-glucose-1-phosphate uridylyltransferase | D-glucose 1-phosphate + H+ + UTP <-> diphosphate + UDP-D-glucose | cytoplasm | 2.7.7.9 | A0A0L8RAR8_SACEU or A0A0L8RFY6_SACEU | -
UDPglucose 4-epimerase | UDP-D-glucose <-> UDP-D-galactose | cytoplasm | 5.1.3.2, 5.1.3.3 | A0A0L8RMS9_SACEU | -
galactokinase | ATP + D-galactose -> ADP + alpha-D-galactose 1-phosphate + H+ | cytoplasm | 2.7.1.6 | A0A0L8RLM9_SACEU or A0A0L8RN22_SACEU | -
galactose-1-phosphate uridylyltransferase | alpha-D-galactose 1-phosphate + H+ + UTP -> diphosphate + UDP-D-galactose | cytoplasm | 2.7.7.12 | A0A0L8RNH8_SACEU | -
hexokinase (D-fructose:ATP) | ATP + D-fructose -> ADP + D-fructose 6-phosphate + H+ | cytoplasm | 2.7.1.1 | A0A0L8RIF7_SACEU or A0A0L8RF89_SACEU or A0A0L8RL34_SACEU | -
phosphofructokinase | ATP + D-fructose 6-phosphate -> ADP + D-fructose 1,6-bisphosphate + H+ | cytoplasm | 2.7.1.11 | A0A0L8RDL9_SACEU or A0A0L8RK73_SACEU | -
hexokinase (D-mannose:ATP) | ATP + D-mannose -> ADP + D-mannose 6-phosphate + H+ | cytoplasm | 2.7.1.1 | A0A0L8RIF7_SACEU or A0A0L8RF89_SACEU or A0A0L8RL34_SACEU | -
phosphofructokinase (s7p) | ATP + sedoheptulose 7-phosphate -> ADP + H+ + sedoheptulose 1,7-bisphosphate | cytoplasm | 2.7.1.11 | A0A0L8RDL9_SACEU or A0A0L8RK73_SACEU | -
phosphopentomutase | alpha-D-ribose 1-phosphate(2-) <-> ribose-5-phosphate | cytoplasm | 5.4.2.2, 5.4.2.7 | A0A0L8RFI3_SACEU or A0A0L8RDC4_SACEU or A0A0L8RDY8_SACEU | -
sucrose hydrolyzing enxyme | H2O + sucrose -> D-fructose + D-glucose | extracellular | 3.2.1.26 | A0A0L8RHC0_SACEU | -

Genes: A0A0L8RMR0_SACEU, Saccharomyces_eubayanus@Seq_3033, A0A0L8RL39_SACEU, A0A0L8RLM9_SACEU, A0A0L8RN22_SACEU, A0A0L8RNH8_SACEU, A0A0L8RIF7_SACEU, A0A0L8RF89_SACEU, A0A0L8RL34_SACEU, A0A0L8RMG9_SACEU, A0A0L8RPT1_SACEU, A0A0L8RDL9_SACEU, A0A0L8RK73_SACEU, A0A0L8RFI3_SACEU, A0A0L8RDC4_SACEU, A0A0L8RDY8_SACEU, A0A0L8RHC0_SACEU, A0A0L8RMS9_SACEU, A0A0L8RAR8_SACEU, A0A0L8RFY6_SACEU